Chorismate biosynthesis in Microthlaspi erraticum

Class: Metabolic intermediate biosynthesis. Proteins placed by automatic annotation (unreviewed entries).

Sub-pathway: chorismate from D-erythrose 4-phosphate and phosphoenolpyruvate
Step 1 of 7: 3-deoxy-7-phosphoheptulonate synthase (EC 2.5.1.54). Genes: MERR_LOCUS565 (A0A6D2HBG0), MERR_LOCUS7760 (A0A6D2HU99), MERR_LOCUS12785 (A0A6D2IKA4), MERR_LOCUS14493 (A0A6D2INQ3), MERR_LOCUS24972 (A0A6D2J866)
  D-erythrose 4-phosphate + phosphoenolpyruvate + H2O = 7-phospho-2-dehydro-3-deoxy-D-arabino-heptonate + phosphate [RHEA:14717]
Step 5 of 7: shikimate kinase (EC 2.7.1.71). Genes: MERR_LOCUS7819 (A0A6D2I303), MERR_LOCUS32077 (A0A6D2KAM0)
  shikimate + ATP = 3-phosphoshikimate + ADP + H(+) [RHEA:13121]
Step 6 of 7: 3-phosphoshikimate 1-carboxyvinyltransferase (EC 2.5.1.19). Genes: MERR_LOCUS31859 (A0A6D2JXJ5), MERR_LOCUS37932 (A0A6D2KT97)
  3-phosphoshikimate + phosphoenolpyruvate = 5-O-(1-carboxyvinyl)-3-phosphoshikimate + phosphate [RHEA:21256]
Step 7 of 7: chorismate synthase (EC 4.2.3.5). Genes: MERR_LOCUS30384 (A0A6D2JQB5), MERR_LOCUS35452 (A0A6D2K8K5)
  5-O-(1-carboxyvinyl)-3-phosphoshikimate = chorismate + phosphate [RHEA:21020]

Not placed at a step:
Other members. Genes: MERR_LOCUS3202 (A0A6D2HIM8), MERR_LOCUS22272 (A0A6D2J2C7), MERR_LOCUS36171 (A0A6D2KL79)
